RNA processing > pre-mRNA splicing > U2-type-intron-specific major spliceosome > U4/U6 small nuclear ribonucleoprotein particle (snRNP) > protein factor (PRPF3)
Triticum turgidum, MapMan bin assignment (PLAZA 5.0)

Identifier: 16.2.1.3.1
Parent bin: RNA processing > pre-mRNA splicing > U2-type-intron-specific major spliceosome > U4/U6 small nuclear ribonucleoprotein particle (snRNP)

Genes assigned to this bin (3):
- TRITD5Bv1G103130
- TRITD4Av1G237630
- TRITD5Av1G124810
